Organism: Fusarium fujikuroi IMI 58289. Proteins placed by automatic annotation (unreviewed entries).

Member: 2-methoxy-6-polyprenyl-1,4-benzoquinol methylase (EC 2.1.1.201). Genes: COQ5 (FFUJ_04171, S0DT91)
  a 2-methoxy-6-(all-trans-polyprenyl)benzene-1,4-diol + S-adenosyl-L-methionine = a 5-methoxy-2-methyl-3-(all-trans-polyprenyl)benzene-1,4-diol + S-adenosyl-L-homocysteine + H(+) [RHEA:28286]
Member: 3-demethylubiquinol 3-O-methyltransferase (EC 2.1.1.64); polyprenyldihydroxybenzoate methyltransferase (EC 2.1.1.114). Genes: COQ3 (FFUJ_06058, S0E8L1)
  a 3-demethylubiquinol + S-adenosyl-L-methionine = a ubiquinol + S-adenosyl-L-homocysteine + H(+) [RHEA:44380]
  a 3-demethylubiquinone + S-adenosyl-L-methionine = a ubiquinone + S-adenosyl-L-homocysteine [RHEA:81215]
  a 3,4-dihydroxy-5-(all-trans-polyprenyl)benzoate + S-adenosyl-L-methionine = a 4-hydroxy-3-methoxy-5-(all-trans-polyprenyl)benzoate + S-adenosyl-L-homocysteine + H(+) [RHEA:44452]
Member: 4-hydroxybenzoate polyprenyltransferase (EC 2.5.1.39). Genes: FFUJ_08478 (S0E976)
  an all-trans-polyprenyl diphosphate + 4-hydroxybenzoate = a 4-hydroxy-3-(all-trans-polyprenyl)benzoate + diphosphate [RHEA:44504]
Member: 3-demethoxyubiquinol 3-hydroxylase (EC 1.14.99.60). Genes: COQ7 (FFUJ_07544, S0E4V5), COQ7 (FFUJ_12045, S0ELS3)
  a 5-methoxy-2-methyl-3-(all-trans-polyprenyl)benzene-1,4-diol + AH2 + O2 = a 3-demethylubiquinol + A + H2O [RHEA:50908]
Member: 4-hydroxy-3-methoxy-5-polyprenylbenzoate decarboxylase (EC 4.1.1.130). Genes: COQ4 (FFUJ_05714, S0EBJ3)
  a 4-hydroxy-3-methoxy-5-(all-trans-polyprenyl)benzoate + H(+) = a 2-methoxy-6-(all-trans-polyprenyl)phenol + CO2 [RHEA:81179]
Member: 2-methoxy-6-polyprenylphenol 4-hydroxylase (EC 1.14.15.46); 4-hydroxy-3-polyprenylbenzoate 5-hydroxylase (EC 1.14.15.45). Genes: COQ6 (FFUJ_00886, S0DJ93)
  a 2-methoxy-6-(all-trans-polyprenyl)phenol + 2 reduced [2Fe-2S]-[ferredoxin] + O2 + 2 H(+) = a 2-methoxy-6-(all-trans-polyprenyl)benzene-1,4-diol + 2 oxidized [2Fe-2S]-[ferredoxin] + H2O [RHEA:81183]
  a 4-hydroxy-3-(all-trans-polyprenyl)benzoate + 2 reduced [2Fe-2S]-[ferredoxin] + O2 + 2 H(+) = a 3,4-dihydroxy-5-(all-trans-polyprenyl)benzoate + 2 oxidized [2Fe-2S]-[ferredoxin] + H2O [RHEA:81195]
Other members. Genes: FFUJ_13634 (S0DXY9)

Pathway: ubiquinone biosynthesis (cofactor biosynthesis) in Fusarium fujikuroi IMI 58289.
